External stimuli response > light > red/far red light > regulatory protein (FHY1/FHL) of PHY-A translocation
Manihot esculenta, MapMan bin assignment (MapMan store resource 540)

Identifier: 26.1.1.2
Parent bin: External stimuli response > light > red/far red light

Genes assigned to this bin (2):
- LOC110622538 (protein FAR-RED-ELONGATED HYPOCOTYL 1-LIKE)
- LOC122724578 (uncharacterized LOC122724578)
